MapMan bin: RNA biosynthesis > RNA polymerase II-dependent transcription > transcription co-activation > MEDIATOR complex > tail module > component MED5/MED24/MED33
Species: Daucus carota
Database: MapMan bin assignment (PLAZA 5.0)
Identifier: 15.3.4.4.3.3
Parent bin: RNA biosynthesis > RNA polymerase II-dependent transcription > transcription co-activation > MEDIATOR complex > tail module

Genes assigned to this bin (4):
DCAR_018405, DCAR_012449, DCAR_030591, DCAR_024573
